DTDP-L-rhamnose biosynthesis in Aquimarina amphilecti

Class: Carbohydrate biosynthesis. Proteins placed by automatic annotation (unreviewed entries).

Member: dTDP-4-dehydrorhamnose 3,5-epimerase (EC 5.1.3.13). Genes: SAMN04487910_1098 (A0A1H7JTN6)
  dTDP-4-dehydro-6-deoxy-alpha-D-glucose = dTDP-4-dehydro-beta-L-rhamnose [RHEA:16969]
Member: dTDP-4-dehydrorhamnose reductase (EC 1.1.1.133). Genes: SAMN04487910_0374 (A0A1H7GIS2), SAMN04487910_1097 (A0A1H7JVY9)
  dTDP-beta-L-rhamnose + NADP(+) = dTDP-4-dehydro-beta-L-rhamnose + NADPH + H(+) [RHEA:21796]
